Pathway: beta-Lactam resistance - Paraprevotella clara
KEGG pathway pclr01501
Organism: Paraprevotella clara (Prokaryotes > Bacteria > Bacteroidota > Paraprevotella)
Projected from a reference pathway through KEGG orthologs, so not all of it need apply to this organism.
Class: Human Diseases > Drug resistance: antimicrobial

Interactions and regulation (reference wiring, genes placed by orthology)
PC1C4_04510 [penP]/PC1C4_12720 [penP]/PC1C4_13290 [penP] inhibits beta-Lactam antibiotics.
beta-Lactam antibiotics inhibits PC1C4_21790 [mrcA], PC1C4_09940 [mrdA], PC1C4_08310 [ftsI] and the complex of PC1C4_13750 [acrB] group (PC1C4_13750 [acrB], PC1C4_17240 [acrB], PC1C4_18390 [acrB], PC1C4_25440 [acrB]) + PC1C4_13760 [acrA] group (PC1C4_13760 [acrA], PC1C4_17250 [acrA], PC1C4_18400 [acrA], PC1C4_25450 [acrA]) + PC1C4_11620 [tolC] group (PC1C4_11620 [tolC], PC1C4_17090 [tolC], PC1C4_17230 [tolC], PC1C4_19510 [tolC], PC1C4_23620 [tolC], PC1C4_25460 [tolC], PC1C4_27560 [tolC], PC1C4_18380 [oprM]).
beta-Lactam antibiotics indirectly activates PC1C4_13990 [ampG].
beta-Lactam antibiotics activates PC1C4_23250 [blaR1]/PC1C4_23260 [blaR1].

Genes
PC1C4_13990: MFS transporter [K08218]
PC1C4_23250: hypothetical protein [K02172]
PC1C4_23260: hypothetical protein [K02172]
PC1C4_04510: CepA family class A extended-spectrum beta-lactamase [K17836; EC 3.5.2.6]
PC1C4_12720: CepA family class A extended-spectrum beta-lactamase [K17836; EC 3.5.2.6]
PC1C4_13290: CepA family class A extended-spectrum beta-lactamase [K17836; EC 3.5.2.6]
PC1C4_13760: acriflavin resistance protein [K03585]
PC1C4_17250: MexH family multidrug efflux RND transporter periplasmic adaptor subunit [K03585]
PC1C4_18400: hemolysin D [K03585]
PC1C4_25450: cation transporter [K03585]
PC1C4_13750: hypothetical protein [K18138]
PC1C4_17240: acriflavin resistance protein [K18138]
PC1C4_18390: multidrug transporter AcrB [K18138]
PC1C4_25440: cation transporter [K18138]
PC1C4_18380: multidrug transporter [K18139]
PC1C4_11620: alkaline protease [K12340]
PC1C4_17090: membrane protein [K12340]
PC1C4_17230: membrane protein [K12340]
PC1C4_19510: membrane protein [K12340]
PC1C4_23620: transporter [K12340]
PC1C4_25460: membrane protein [K12340]
PC1C4_27560: membrane protein [K12340]
PC1C4_21790: penicillin-binding protein 1A [K05366; EC 2.4.99.28, 3.4.16.4]
PC1C4_09940: penicillin-binding protein 2 [K05515; EC 3.4.16.4]
PC1C4_08310: penicillin-binding protein [K03587; EC 3.4.16.4]
